Gut microbiome atlas model msp_0513: genome-scale metabolic model of unclassified Clostridiales 5 (metagenomic species pangenome msp_0513)
An automatically built model of a metagenomic species pangenome from the Human Gut Microbiome Atlas. It has no gene rules.

The model has 1431 reactions, 1471 metabolites and 0 genes. Metabolites by compartment: cytosol 1327, boundary 143, extracellularC 1.
The model file names no subsystems; reactions are grouped by the subsystem or pathway that their identifiers have in BiGG, VMH, KEGG or MetaCyc, so a group may be only a fragment of its pathway.

Subsystems (reactions, genes):
- Reactions with no subsystem: 431, 0
- Transport: 154, 0
- Exchange and demand reactions: 133, 0
- Purine metabolism: 57, 0
- Pyrimidine metabolism: 42, 0
- Cysteine and methionine metabolism: 28, 0
- Porphyrin and chlorophyll metabolism: 20, 0
- Arginine and proline metabolism: 20, 0
- Amino sugar and nucleotide sugar metabolism: 18, 0
- Nicotinate and nicotinamide metabolism: 18, 0
- Fatty acid biosynthesis: 18, 0
- Aminoacyl-tRNA biosynthesis: 18, 0
- Glycolysis / Gluconeogenesis: 16, 0
- Glycine, serine and threonine metabolism: 16, 0
- Terpenoid backbone biosynthesis: 16, 0
- Alanine, aspartate and glutamate metabolism: 15, 0
- One carbon pool by folate: 14, 0
- Pentose phosphate pathway: 14, 0
- Starch and sucrose metabolism: 13, 0
- Galactose metabolism: 13, 0
- Glycerophospholipid metabolism: 13, 0
- Glycerolipid metabolism: 13, 0
- Pentose and glucuronate interconversions: 12, 0
- Phenylalanine, tyrosine and tryptophan biosynthesis: 11, 0
- Pantothenate and CoA biosynthesis: 10, 0
- Thiamine metabolism: 10, 0
- Fatty Acid Degradation: 10, 0
- Drug metabolism - other enzymes: 10, 0
- Pyruvate metabolism: 9, 0
- Phenylalanine metabolism: 9, 0
- Propanoate metabolism: 9, 0
- Ubiquinone and other terpenoid-quinone biosynthesis: 9, 0
- Fructose and mannose metabolism: 9, 0
- Lysine biosynthesis: 9, 0
- Glyoxylate and dicarboxylate metabolism: 8, 0
- Valine, leucine and isoleucine biosynthesis: 8, 0
- Benzoate degradation: 8, 0
- Peptidoglycan biosynthesis: 8, 0
- Streptomycin biosynthesis: 7, 0
- Vitamin B6 metabolism: 6, 0
- Butanoate metabolism: 6, 0
- Methane metabolism: 5, 0
- Tyrosine metabolism: 5, 0
- Sphingolipid metabolism: 5, 0
- Ascorbate and aldarate metabolism: 5, 0
- Nitrogen metabolism: 4, 0
- Riboflavin metabolism: 4, 0
- Citrate cycle (TCA cycle): 4, 0
- Glutathione metabolism: 4, 0
- Folate biosynthesis: 4, 0
- Xylene degradation: 4, 0
- Taurine and hypotaurine metabolism: 3, 0
- D-Glutamine and D-glutamate metabolism: 3, 0
- Synthesis and degradation of ketone bodies: 3, 0
- Sulfur metabolism: 3, 0
- Phosphonate and phosphinate metabolism: 3, 0
- Carbon fixation in photosynthetic organisms: 3, 0
- Biotin metabolism: 3, 0
- Valine, leucine and isoleucine degradation: 3, 0
- C5-Branched dibasic acid metabolism: 3, 0
- Histidine metabolism: 3, 0
- Steroid biosynthesis: 3, 0
- Selenocompound metabolism: 3, 0
- alpha-Linolenic acid metabolism: 3, 0
- Nitrotoluene degradation: 3, 0
- Drug metabolism - cytochrome P450: 3, 0
- Carbon fixation pathways in prokaryotes: 2, 0
- D-Alanine metabolism: 2, 0
- Tryptophan metabolism: 2, 0
- Inositol phosphate metabolism: 2, 0
- Toluene degradation: 2, 0
- L-idonate degradation: 2, 0
- Retinol metabolism: 2, 0
- Cyanoamino acid metabolism: 2, 0
- Aminobenzoate degradation: 2, 0
- enterobacterial common antigen biosynthesis: 2, 0
- Styrene degradation: 2, 0
- Butirosin and neomycin biosynthesis: 2, 0
- Naphthalene degradation: 2, 0
- Ether lipid metabolism: 2, 0
- Chloroalkane and chloroalkene degradation: 2, 0
- (aminomethyl)phosphonate degradation: 1, 0
- pyruvate fermentation to acetate and lactate I: 1, 0
- superoxide radicals degradation: 1, 0
- glucose and glucose-1-phosphate degradation: 1, 0
- S-methyl-5-thio-alpha-D-ribose 1-phosphate degradation II: 1, 0
- beta-Alanine metabolism: 1, 0
- glycerol degradation V: 1, 0
- choline-O-sulfate degradation: 1, 0
- superpathway of (Kdo)2-lipid A biosynthesis: 1, 0
- succinoglycan biosynthesis: 1, 0
- 4-hydroxyphenylacetate degradation: 1, 0
- sedoheptulose bisphosphate bypass: 1, 0
- L-lysine biosynthesis I: 1, 0
- Polyketide sugar unit biosynthesis: 1, 0
- Lipopolysaccharide biosynthesis: 1, 0
- Lysine degradation: 1, 0
- superpathway of seleno-compound metabolism: 1, 0
- Caprolactam degradation: 1, 0
- Steroid hormone biosynthesis: 1, 0
- D-Arginine and D-ornithine metabolism: 1, 0
- lactose degradation II: 1, 0
- Phenylpropanoid biosynthesis: 1, 0
- Chlorocyclohexane and chlorobenzene degradation: 1, 0
- poly(ribitol phosphate) wall teichoic acid biosynthesis I (B. subtilis): 1, 0
- Biosynthesis of ansamycins: 1, 0
- Biosynthesis of vancomycin group antibiotics: 1, 0
- Carotenoid biosynthesis: 1, 0
- Metabolism of xenobiotics by cytochrome P450: 1, 0
- oxalate degradation II: 1, 0
- long-chain fatty acid activation: 1, 0
- N-Glycan biosynthesis: 1, 0
- Glycosphingolipid biosynthesis - ganglio series: 1, 0
- Penicillin and cephalosporin biosynthesis: 1, 0
- UREA CYCLE: 1, 0
- vancomycin resistance I: 1, 0
- Biosynthesis of unsaturated fatty acids: 1, 0
- Geraniol degradation: 1, 0
- superpathway of fatty acid biosynthesis II (plant): 1, 0
- spermine and spermidine degradation I: 1, 0
- superpathway of phospholipid biosynthesis I (bacteria): 1, 0
- Flavone and flavonol biosynthesis: 1, 0
- Limonene and pinene degradation: 1, 0
- ATP biosynthesis: 1, 0
- L-leucine degradation I: 1, 0

Biomass reaction Biomass_Bacteria: 54.613 H2O + 59.98 ATP + 0.001787 NAD + 4.5e-05 NADH + 0.000335 NADPH + 0.000112 NADP + 0.000168 CoA + 0.01128 NH3 + 0.000223 FAD + 0.000223 Pyridoxal phosphate + 0.000223 S-Adenosyl-L-methionine + 0.000279 Acetyl-CoA + 0.2557 L-Glutamate + 0.000223 Heme + 0.003008 Mn2+ + 0.5953 Glycine + 0.003008 Zn2+ + 0.4991 L-Alanine + 0.2091 GTP + 0.3334 L-Lysine + 0.2342 L-Aspartate + 0.000223 GSH + 0.00376 Sulfate + 0.2874 L-Arginine + 0.1298 CTP + 0.2557 L-Glutamine + 0.2097 L-Serine + 0.000223 TPP + 0.003008 Cu2+ + 0.1493 L-Methionine + 0.1401 UTP + 0.004512 Ca2+ + 0.05523 L-Tryptophan + 0.18 L-Phenylalanine + 0.134 L-Tyrosine + 3.1e-05 Malonyl-CoA + 9.8e-05 Succinyl-CoA + 0.08899 L-Cysteine + 0.000223 Tetrahydrofolate + 0.004512 Cl- + 0.4378 L-Leucine + 0.02481 dATP + 0.03327 Putrescine + 0.0921 L-Histidine + 0.000223 5-10-Methylenetetrahydrofolate + 0.2148 L-Proline + 0.2342 L-Asparagine + 0.003008 Co2+ + 0.4119 L-Valine + 0.2465 L-Threonine + 0.000223 10-Formyltetrahydrofolate + 0.000223 Chorismate + 0.000223 Riboflavin + 0.02561 dGTP + 0.007519 Mg + 0.006744 Spermidine + 0.2823 L-Isoleucine + 0.000223 5-Methyltetrahydrofolate + 0.02561 dCTP + 0.02481 TTP + 0.000223 Siroheme + 5.5e-05 Bactoprenyl diphosphate + 0.006767 Fe2+ + 0.006767 fe3 + 0.001345 two linked disacharide tripeptide murein units (uncrosslinked, middle of chain) + 0.000605 two disacharide linked murein units, tripeptide crosslinked tetrapeptide (A2pm->D-ala) (middle of chain) + 0.005381 two linked disacharide tetrapeptide murein units (uncrosslinked, middle of chain) + 0.005448 two disacharide linked murein units, tetrapeptide corsslinked tetrapeptide (A2pm->D-ala) (middle of chain) + 0.000673 three disacharide linked murein units (tetrapeptide crosslinked tetrapeptide (A2pm->D-ala) & tetrapeptide corsslinked tetrapeptide (A2pm->D-ala)) (middle of chain) => 59.81 ADP + 58.8062 Phosphate + 0.7498 PPi + 59.81 H+ + Biomass